Toll and Imd signaling pathway - Hippoglossus stenolepis (Pacific halibut)
KEGG pathway hsp04624
Organism: Hippoglossus stenolepis (Pacific halibut) (Eukaryotes > Animals > Fishes > other Teleostei)
Genes are placed on KEGG's reference pathway by orthology. The organism may not use every step.
Class: Organismal Systems > Immune system

Interactions and regulation (reference wiring, genes placed by orthology)
  Key: -> activation, -| inhibition, => induced expression, =| repressed expression, --- binding, -+- dissociation, ..> indirect effect, -/- lost interaction, ... state change.
  irak4 --- myd88; irak1
  irak1 -> nfkbiab/118099823 [NFKBIA] (phosphorylation)
  nfkbiab/118099823 [NFKBIA] --- rel
  fbxw11a -> nfkbiab/118099823 [NFKBIA] (ubiquitination)
  duox -> Hydrogen peroxide
  mapk11 group (mapk11, mapk12b, mapk14b, mapk12a, mapk14a, mapk13, zgc:171775) -> atf2 (phosphorylation)
  ube2d1b group (ube2d1b, ube2d2, ube2d4, 118108874 [UBE2D], 118111827 [UBE2D], 118116810 [UBE2D], 118119413 [UBE2D]) --- birc2
  birc2 --- ube2nb/ube2na
  birc2 --- casp8 group (casp8, prkra, 118117212 [CASP8], 118120505 [CASP8]) (ubiquitination)
  casp8 group --- fadd
  map3k7/118116505 [MAP3K7] -> map2k7 (phosphorylation)
  map3k7/118116505 [MAP3K7] --- tab2
  map2k7 -> mapk10 group (mapk10, mapk8b, mapk9, mapk8a) (phosphorylation)
  ikbkb -> nfkb1 (phosphorylation)
  faf1 -| nfkb1

Genes
  pglyrp5 (118106762): peptidoglycan recognition protein [K01446]
  118122585: peptidoglycan recognition protein [K01446]
  pglyrp6 (118123390): peptidoglycan recognition protein [K01446]
  fadd (118105702): protein FADD [K02373]
  nfkb1 (118111826): nuclear factor NF-kappa-B p105 subunit [K02580]
  fbxw11a (118112053): F-box and WD repeat domain-containing 11-A isoform X1 [K03362]
  118117212: caspase-8 [K04398; EC 3.4.22.61]
  casp8 (118117657): caspase-8 [K04398; EC 3.4.22.61]
  prkra (118120504): interferon-inducible double-stranded RNA-dependent protein kinase activator A homolog isoform X1 [K04398; EC 3.4.22.61]
  118120505: caspase-8 isoform X1 [K04398; EC 3.4.22.61]
  tab2 (118099163): TGF-beta-activated kinase 1 and MAP3K7-binding protein 2 isoform X1 [K04404]
  map3k7 (118099311): mitogen-activated protein kinase kinase kinase 7 isoform X1 [K04427; EC 2.7.11.25]
  118116505: mitogen-activated protein kinase kinase kinase 7 isoform X1 [K04427; EC 2.7.11.25]
  map3k4 (118119073): mitogen-activated protein kinase kinase kinase 4 isoform X1 [K04428; EC 2.7.11.25]
  map2k7 (118117141): dual specificity mitogen-activated protein kinase kinase 7 isoform X1 [K04431; EC 2.7.12.2]
  mapk10 (118098029): mitogen-activated protein kinase 10 isoform X1 [K04440; EC 2.7.11.24]
  mapk8b (118100088): mitogen-activated protein kinase 8 isoform X1 [K04440; EC 2.7.11.24]
  mapk9 (118112070): mitogen-activated protein kinase 9 [K04440; EC 2.7.11.24]
  mapk8a (118118847): mitogen-activated protein kinase 8 isoform X1 [K04440; EC 2.7.11.24]
  mapk11 (118101535): mitogen-activated protein kinase 11 [K04441; EC 2.7.11.24]
  mapk12b (118101536): mitogen-activated protein kinase 12b [K04441; EC 2.7.11.24]
  mapk14b (118104855): mitogen-activated protein kinase 14B isoform X1 [K04441; EC 2.7.11.24]
  mapk12a (118109156): mitogen-activated protein kinase 12 [K04441; EC 2.7.11.24]
  mapk14a (118110753): mitogen-activated protein kinase 14A isoform X1 [K04441; EC 2.7.11.24]
  mapk13 (118111319): mitogen-activated protein kinase 13 [K04441; EC 2.7.11.24]
  zgc:171775 (118111462): STKc_p38 domain-containing protein isoform X1 [K04441; EC 2.7.11.24]
  118117519: transcription factor Jun [K04448]
  jun (118121433): transcription factor AP-1 [K04448]
  june (118125425): junE proto-oncogene, AP-1 transcription factor subunit [K04448]
  atf2 (118120014): cyclic AMP-dependent transcription factor ATF-2 isoform X1 [K04450]
  myd88 (118098776): myeloid differentiation primary response protein MyD88 isoform X1 [K04729]
  irak1 (118111658): LOW QUALITY PROTEIN: interleukin-1 receptor-associated kinase 1 [K04730; EC 2.7.11.1]
  irak4 (118109649): interleukin-1 receptor-associated kinase 4 [K04733; EC 2.7.11.1]
  118099823: NF-kappa-B inhibitor alpha [K04734]
  nfkbiab (118116236): nuclear factor of kappa light polypeptide gene enhancer in B-cells inhibitor, alpha b [K04734]
  ube2d1b (118100641): ubiquitin-conjugating enzyme E2 D1b [K06689; EC 2.3.2.23]
  118108874: ubiquitin-conjugating enzyme E2-17 kDa [K06689; EC 2.3.2.23]
  118111827: ubiquitin-conjugating enzyme E2 D2 isoform X1 [K06689; EC 2.3.2.23]
  ube2d2 (118112187): ubiquitin-conjugating enzyme E2 D2 [K06689; EC 2.3.2.23]
  ube2d4 (118114640): ubiquitin-conjugating enzyme E2 D4 isoform X1 [K06689; EC 2.3.2.23]
  118116810: ubiquitin-conjugating enzyme E2 D2 isoform X1 [K06689; EC 2.3.2.23]
  118119413: ubiquitin-conjugating enzyme E2 D4 isoform X1 [K06689; EC 2.3.2.23]
  ikbkb (118114623): inhibitor of nuclear factor kappa-B kinase subunit beta isoform X1 [K07209; EC 2.7.11.10]
  rel (118119370): proto-oncogene c-Rel [K09254]
  ank2b (118102237): ankyrin-2 [K09255]
  ank2a (118115966): ankyrin-2 [K09255]
  ube2nb (118101506): ubiquitin-conjugating enzyme E2Nb [K10580; EC 2.3.2.23]
  ube2na (118109716): ubiquitin-conjugating enzyme E2Na [K10580; EC 2.3.2.23]
  duox (118110158): dual oxidase 1 [K13411; EC 1.6.3.1, 1.11.1.-]
  birc2 (118122602): baculoviral IAP repeat-containing protein 2 isoform X1 [K16060]
  faf1 (118120704): FAS-associated factor 1 [K20703]
